# Chlorocyclohexane and chlorobenzene degradation - Allorhizobium ampelinum
KEGG pathway avi00361
Organism: Allorhizobium ampelinum (Prokaryotes > Bacteria > Alphaproteobacteria > Allorhizobium)
Genes are placed on KEGG's reference pathway by orthology. The organism may not use every step.
Class: Metabolism > Xenobiotics biodegradation and metabolism

## Reactions
* 2-Chloromaleylacetate => 2-Maleylacetate. 2-Chloromaleylacetate + NADH <=> 2-Maleylacetate + NAD+ + Cl- (R05355, EC 1.3.1.32). Catalysed by maleylacetate reductase: macA (Avi_7440).
* Benzene-1,2,4-triol => 2-Maleylacetate. Benzene-1,2,4-triol + Oxygen <=> 2-Maleylacetate (R03891, EC 1.13.11.37). Catalysed by hydroxyquinol 1,2-dioxygenase: Avi_7443.
* 2,5-Dichloro-carboxymethylenebut-2-en-4-olide => 2,5-Dichloro-4-oxohex-2-enedioate. 2,5-Dichloro-carboxymethylenebut-2-en-4-olide + H2O <=> 2,5-Dichloro-4-oxohex-2-enedioate (R06835, EC 3.1.1.45). Catalysed by carboxymethylenebutenolidase: dlhH (Avi_5769).
* 2,5-Dichloro-4-oxohex-2-enedioate => 2-Chloro-3-oxoadipate. 2,5-Dichloro-4-oxohex-2-enedioate + 2 NADH + 2 H+ <=> 2-Chloro-3-oxoadipate + Hydrochloric acid + 2 NAD+ (R06848, EC 1.3.1.32). Catalysed by maleylacetate reductase: macA.
* Chloroacetic acid => Glycolate. Chloroacetic acid + H2O <=> Glycolate + Hydrochloric acid (R05287, EC 3.8.1.2). Catalysed by 2-haloacid dehalogenase: dehII (Avi_5670), Avi_1090.
* cis-2-Chloro-4-carboxymethylenebut-2-en-1,4-olide => 2-Chloromaleylacetate. cis-2-Chloro-4-carboxymethylenebut-2-en-1,4-olide + H2O <=> 2-Chloromaleylacetate (R05511, EC 3.1.1.45). Catalysed by carboxymethylenebutenolidase: dlhH.
* trans-4-Carboxymethylenebut-2-en-4-olide => 2-Maleylacetate. trans-4-Carboxymethylenebut-2-en-4-olide + H2O <=> 2-Maleylacetate (R06838, EC 3.1.1.45). Catalysed by carboxymethylenebutenolidase: dlhH.
* 2,4-Dichlorophenol => 3,5-Dichlorocatechol. 2,4-Dichlorophenol + Oxygen + NADPH + H+ <=> 3,5-Dichlorocatechol + NADP+ + H2O (R03997, EC 1.14.13.20). Catalysed by 2,4-dichlorophenol 6-monooxygenase: Avi_7439.
* 4-Chlorophenol => 4-Chlorocatechol. 4-Chlorophenol + Oxygen + NADPH + H+ <=> 4-Chlorocatechol + NADP+ + H2O (R05441, EC 1.14.13.20). Catalysed by 2,4-dichlorophenol 6-monooxygenase: Avi_7439.
* cis-4-Carboxymethylenebut-2-en-4-olide => 2-Maleylacetate. cis-4-Carboxymethylenebut-2-en-4-olide + H2O <=> 2-Maleylacetate (R03893, EC 3.1.1.45). Catalysed by carboxymethylenebutenolidase: dlhH.
* Protoanemonin => cis-Acetylacrylate. Protoanemonin + H2O <=> cis-Acetylacrylate (R05510, EC 3.1.1.45). Catalysed by carboxymethylenebutenolidase: dlhH.
* 4-Chlorocatechol => 5-Chloro-2-hydroxymuconic semialdehyde. 4-Chlorocatechol + Oxygen <=> 5-Chloro-2-hydroxymuconic semialdehyde (R05406, EC 1.13.11.2). Catalysed by catechol 2,3-dioxygenase: Avi_5318, Avi_5079; catechol 2,3-dioxygenase: Avi_1264.
* 2,3,5-Trichlorodienelactone => 2,3,5-Trichloromaleylacetate. 2,3,5-Trichlorodienelactone + H2O <=> 2,3,5-Trichloromaleylacetate (R09136, EC 3.1.1.45). Catalysed by carboxymethylenebutenolidase: dlhH.
* 2,3,5-Trichloromaleylacetate => 2,4-Dichloro-3-oxoadipate. 2,3,5-Trichloromaleylacetate + 2 NADH + 2 H+ <=> 2,4-Dichloro-3-oxoadipate + 2 NAD+ + Hydrochloric acid (R09137, EC 1.3.1.32). Catalysed by maleylacetate reductase: macA.
* 2,3,5-Trichloromaleylacetate => 2,4-Dichloro-3-oxoadipate. 2,3,5-Trichloromaleylacetate + 2 NADPH + 2 H+ <=> 2,4-Dichloro-3-oxoadipate + 2 NADP+ + Hydrochloric acid (R09138, EC 1.3.1.32). Catalysed by maleylacetate reductase: macA.
